Pathway: Ubiquinone and other terpenoid-quinone biosynthesis - Streptomyces reticuli
KEGG pathway srw00130
Organism: Streptomyces reticuli (Prokaryotes > Bacteria > Actinomycetota > Streptomyces)
Derived from the reference map by orthology, which does not show that the pathway is active here.
Class: Metabolism > Metabolism of cofactors and vitamins

Ubiquinone (UQ), also called coenzyme Q, and plastoquinone (PQ) are electron carriers in oxidative phosphorylation and photosynthesis, respectively. The quinoid nucleus of ubiquinone is derived from the shikimate pathway; 4-hydroxybenzoate is directly formed from chorismate in bacteria, while it can be formed from either chorismate or tyrosine in yeast. The following biosynthesis of terpenoid moiety involves reactions of prenylation, decarboxylation, and three hydroxylations alternating with three methylations. The order of these reactions are somewhat different between bacteria and yeast. Phylloquinone (vitamin K1), menaquinone (vitamin K2), and tocopherol (vitamin E) are fat-soluble vitamins. Phylloquinone is a compound present in all photosynthetic plants serving as a cofactor for photosystem I-mediated electron transport. Menaquinone is an obligatory component of the electron-transfer pathway in bacteria.

Menaquinone biosynthesis, futalosine pathway (module M00930, complete in this genome)
1) Chorismate => 3-[(1-Carboxyvinyl)oxy]benzoate. Chorismate <=> 3-[(1-Carboxyvinyl)oxy]benzoate + H2O (R10666, EC 4.2.1.151). Catalysed by chorismate dehydratase: mqnA (TUE45_05107).
2) 3-[(1-Carboxyvinyl)oxy]benzoate => 6-Amino-6-deoxyfutalosine. S-Adenosyl-L-methionine + 3-[(1-Carboxyvinyl)oxy]benzoate + H2O <=> 6-Amino-6-deoxyfutalosine + L-Methionine + HCO3- (R10667, EC 2.5.1.120). Catalysed by aminodeoxyfutalosine synthase: mqnE_2 (TUE45_05083).
3) 6-Amino-6-deoxyfutalosine => Futalosine. 6-Amino-6-deoxyfutalosine + H2O <=> Futalosine + Ammonia (R10695, EC 3.5.4.40). Catalysed by aminodeoxyfutalosine deaminase: add2 (TUE45_06164).
4) Futalosine => Dehypoxanthine futalosine. Futalosine + H2O <=> Dehypoxanthine futalosine + Hypoxanthine (R08587, EC 3.2.2.26). Catalysed by futalosine hydrolase: mqnB (TUE45_04208).
5) Dehypoxanthine futalosine => Cyclic dehypoxanthine futalosine. Dehypoxanthine futalosine + S-Adenosyl-L-methionine <=> Cyclic dehypoxanthine futalosine + 5'-Deoxyadenosine + L-Methionine (R08588, EC 1.21.98.1). Catalysed by cyclic dehypoxanthinyl futalosine synthase: mqnE_3 (TUE45_05110).
6) Cyclic dehypoxanthine futalosine => 1,4-Dihydroxy-6-naphthoate. Cyclic dehypoxanthine futalosine <=> 1,4-Dihydroxy-6-naphthoate + Glycerone (R08589, EC 4.1.99.29). Catalysed by 5,8-dihydroxy-2-naphthoate synthase: mqnD (TUE45_04207).

Further reactions
- (1R,6R)-6-Hydroxy-2-succinylcyclohexa-2,4-diene-1-carboxylate => 2-Succinylbenzoate. 2-Succinylbenzoate + H2O <=> (1R,6R)-6-Hydroxy-2-succinylcyclohexa-2,4-diene-1-carboxylate (R04031, EC 4.2.1.113). Catalysed by o-succinylbenzoate synthase: menC (TUE45_03523).
- 4-Hydroxybenzoate + all-trans-Polyprenyl diphosphate => 4-Hydroxy-3-polyprenylbenzoate. all-trans-Polyprenyl diphosphate + 4-Hydroxybenzoate <=> 4-Hydroxy-3-polyprenylbenzoate + Diphosphate (R05000, EC 2.5.1.39). Catalysed by 4-hydroxybenzoate polyprenyltransferase: ubiA (TUE45_05080).
- 2-Methoxy-6-all-trans-polyprenyl-1,4-benzoquinol => 5-Methoxy-2-methyl-3-(all-trans-polyprenyl)benzene-1,4-diol. S-Adenosyl-L-methionine + 2-Methoxy-6-all-trans-polyprenyl-1,4-benzoquinol <=> S-Adenosyl-L-homocysteine + 5-Methoxy-2-methyl-3-(all-trans-polyprenyl)benzene-1,4-diol (R09737, EC 2.1.1.201). Catalysed by demethylmenaquinone methyltransferase / 2-methoxy-6-polyprenyl-1,4-benzoquinol methylase: ubiE_6 (TUE45_05112).
- Demethylmenaquinol => Menaquinol. Demethylmenaquinol + S-Adenosyl-L-methionine <=> Menaquinol + S-Adenosyl-L-homocysteine (R09736, EC 2.1.1.163). Catalysed by demethylmenaquinone methyltransferase / 2-methoxy-6-polyprenyl-1,4-benzoquinol methylase: ubiE_6.
- 4-Hydroxy-3-polyprenylbenzoate => 2-Polyprenylphenol. 2-Polyprenylphenol + CO2 <=> 4-Hydroxy-3-polyprenylbenzoate (R04985, EC 4.1.1.98). Catalysed by 4-hydroxy-3-polyprenylbenzoate decarboxylase: ubiD (TUE45_05079); flavin prenyltransferase: TUE45_05081.
- Phylloquinone => Phylloquinol. Phylloquinone + NADH + H+ <=> Phylloquinol + NAD+ (R03816, EC 1.6.5.2). Catalysed by NAD(P)H dehydrogenase (quinone): pnpB (TUE45_06098); NAD(P)H dehydrogenase (quinone): qorB (TUE45_05147).
- Menaquinone => Menaquinol. Menaquinone + H+ + NADH <=> Menaquinol + NAD+ (R02964, EC 1.6.5.2). Catalysed by NAD(P)H dehydrogenase (quinone): pnpB; NAD(P)H dehydrogenase (quinone): qorB.
- 3-(4-Hydroxyphenyl)pyruvate => Homogentisate. 3-(4-Hydroxyphenyl)pyruvate + Oxygen <=> Homogentisate + CO2 (R02521, EC 1.13.11.27). Catalysed by 4-hydroxyphenylpyruvate dioxygenase: hpd (TUE45_03520).
- 2-Polyprenyl-6-methoxy-1,4-benzoquinone + S-Adenosyl-L-methionine <=> 2-Polyprenyl-3-methyl-6-methoxy-1,4-benzoquinone + S-Adenosyl-L-homocysteine (R08774). Catalysed by demethylmenaquinone methyltransferase / 2-methoxy-6-polyprenyl-1,4-benzoquinol methylase: ubiE_6.

Other genes on the map
- kefF (TUE45_01360): Glutathione-regulated potassium-efflux system ancillary protein KefF

Modules complete in this genome
- Menaquinone biosynthesis, futalosine pathway (M00930)
